# Histidine metabolism - Acinetobacter pseudolwoffii XMC5X702
KEGG pathway apse00340
Organism: Acinetobacter pseudolwoffii XMC5X702 (Prokaryotes > Bacteria > other Gammaproteobacteria > Moraxellales)
The steps and any description are KEGG's general ones. This genome's genes are matched to them by orthology.
Only part of this genome's gene assignments is listed here.
Class: Metabolism > Amino acid metabolism

Reactions:
  3-(Imidazol-4-yl)-2-oxopropyl phosphate <=> L-Histidinol phosphate. L-Histidinol phosphate + 2-Oxoglutarate <=> 3-(Imidazol-4-yl)-2-oxopropyl phosphate + L-Glutamate (R03243, EC 2.6.1.9). Catalysed by histidinol-phosphate aminotransferase: hisC (LDO52_05040), hisC (LDO52_11460).
  L-Glutamate + L-Cysteine => gamma-L-Glutamyl-L-cysteine. ATP + L-Glutamate + L-Cysteine <=> ADP + Orthophosphate + gamma-L-Glutamyl-L-cysteine (R00894, EC 6.3.2.2). Catalysed by glutamate---cysteine ligase: gshA (LDO52_13805).
